UDP-N-acetyl-alpha-D-glucosamine biosynthesis in Neisseria chenwenguii

Class: Nucleotide-sugar biosynthesis. Proteins placed by automatic annotation (unreviewed entries).

Sub-pathway: UDP-N-acetyl-alpha-D-glucosamine from N-acetyl-alpha-D-glucosamine 1-phosphate
Step 1 of 1: UDP-N-acetylglucosamine diphosphorylase (EC 2.7.7.23); glucosamine-1-phosphate N-acetyltransferase (EC 2.3.1.157). Genes: glmU (BG910_05765, A0A220S1S3)
  N-acetyl-alpha-D-glucosamine 1-phosphate + UTP + H(+) = UDP-N-acetyl-alpha-D-glucosamine + diphosphate [RHEA:13509]
  alpha-D-glucosamine 1-phosphate + acetyl-CoA = N-acetyl-alpha-D-glucosamine 1-phosphate + CoA + H(+) [RHEA:13725]
